Organism: Rhodoblastus sphagnicola. Proteins placed by automatic annotation (unreviewed entries).

Sub-pathway: L-serine from 3-phospho-D-glycerate
Step 1 of 3: phosphoglycerate dehydrogenase (EC 1.1.1.95); 2-oxoglutarate reductase (EC 1.1.1.399). Genes: CCR94_11720 (A0A2S6N833), CCR94_06740 (A0A2S6NBY9)
  (2R)-3-phosphoglycerate + NAD(+) = 3-phosphooxypyruvate + NADH + H(+) [RHEA:12641]
  (R)-2-hydroxyglutarate + NAD(+) = 2-oxoglutarate + NADH + H(+) [RHEA:49612]
Step 2 of 3: phosphoserine transaminase (EC 2.6.1.52). Genes: CCR94_06745 (A0A2S6NBX3), CCR94_00305 (A0A2S6NHA0)
  O-phospho-L-serine + 2-oxoglutarate = 3-phosphooxypyruvate + L-glutamate [RHEA:14329]
Step 3 of 3: phosphoserine phosphatase (EC 3.1.3.3). Genes: CCR94_12930 (A0A2S6N6I4)
  O-phospho-D-serine + H2O = D-serine + phosphate [RHEA:24873]
  O-phospho-L-serine + H2O = L-serine + phosphate [RHEA:21208]

Pathway: L-serine biosynthesis (amino-acid biosynthesis) in Rhodoblastus sphagnicola.
